Organism: Triticum aestivum
Source: MapMan bin assignment (PLAZA 5.0)

Genes assigned to this bin (3):
- LOC123062215 (uncharacterized LOC123062215)
- LOC123070957 (uncharacterized LOC123070957)
- LOC123079344 (uncharacterized LOC123079344)

MapMan bin: Multi-process regulation > circadian clock system > morning element regulation > repression factor (TZP)
Identifier: 27.1.5.4
Parent bin: Multi-process regulation > circadian clock system > morning element regulation
